Type II secretion/Type IV pili in Halothece sp. PCC 7418

Genome GCF_000317635.1 (Cyanobacteriota); 13 of 27 orthologous groups present.

- FimT, Type IV pilus assembly protein FimT or FimU (COG4970): PCC7418_RS01195 (WP_015224350.1, 178 aa), PCC7418_RS10280 (WP_015226114.1, 171 aa)
- GspE, Type II secretion system/type IV pilus assembly ATPase GspE/PulE/PilB (COG2804): PCC7418_RS05285 (WP_015225140.1, 674 aa)
- GspF, Type II secretion system/type IV pilus membrane platform protein GspF/PulF/PilC (COG1459): PCC7418_RS05275 (WP_015225138.1, 406 aa)
- GspL, Type II secretion system/type IV pilus alignment protein GspL/PulL/PilM (COG4972): PCC7418_RS00675 (WP_051030509.1, 350 aa)
- GspM, Type II secretion system/type IV pilus alignment protein GspM/PulM/PilN (COG3166): PCC7418_RS00680 (WP_015224256.1, 249 aa)
- GspO, Type II secretion system/type IV prepilin peptidase GspO/PulO/PilD (COG1989): PCC7418_RS16645 (WP_015227356.1, 269 aa)
- GspO, Type II secretion system/type IV prepilin peptidase GspO/PulO/PilD (COG2165): PCC7418_RS00635 (WP_015224248.1, 171 aa), PCC7418_RS10285 (WP_015226115.1, 236 aa)
- ComE, Type II secretion system/DNA uptake membrane channel ComE/HofQ (COG4796): PCC7418_RS00690 (WP_015224258.1, 811 aa)
- PilO, Type II secretion system/type IV pilus alignment protein PilO (COG3167): PCC7418_RS00685 (WP_015224257.1, 264 aa)
- PilF, Type IV pilus assembly pilotin PilF, contains TPR repeats (COG3063): PCC7418_RS04930 (WP_015225070.1, 223 aa), PCC7418_RS05160 (WP_216086676.1, 372 aa), PCC7418_RS06205 (WP_015225327.1, 270 aa), PCC7418_RS09735 (WP_015226005.1, 318 aa), PCC7418_RS18765 (WP_015227761.1, 388 aa)
- PilT, Type IV pilus retraction ATPase PilT/PilU (COG2805): PCC7418_RS02270 (WP_015224554.1, 430 aa), PCC7418_RS05280 (WP_015225139.1, 370 aa)
- PilV, Type IV pilus minor pilin/pseudopilin PilV (COG4967): PCC7418_RS10275 (WP_015226113.1, 243 aa)
- PilW, Type IV pilus minor pilin/pseudopilin PilW (COG4966): PCC7418_RS01200 (WP_015224351.1, 334 aa)
Not found in this genome: EpsS (COG6003), GspC (COG3031), GspD (COG1450), GspN (COG6001), GspS (COG6002), PulJ (COG4795), FimV (COG3170), PilA (COG4969), PilE (COG4968), PilJ (COG6004), PilX (COG4726), PilY1 (COG3419), PilX2 (COG6006), PilY2 (COG6005)
